# Coenzyme metabolism > tetrapyrrol biosynthesis > siroheme biosynthesis

Organism: Lolium perenne
Source: MapMan bin assignment (PLAZA 5.0)

Coenzyme metabolism > tetrapyrrol biosynthesis > siroheme biosynthesis > sirohydrochlorin ferrochelatase (1):
- V3.Lp_chr6_0G6080

Identifier: 7.12.3
Parent bin: Coenzyme metabolism > tetrapyrrol biosynthesis
Child terms with annotated genes: Coenzyme metabolism > tetrapyrrol biosynthesis > siroheme biosynthesis > sirohydrochlorin ferrochelatase (1)
